Organism: Terrihabitans soli. Proteins placed by automatic annotation (unreviewed entries).

Sub-pathway: malonyl-CoA from acetyl-CoA
Step 1 of 1: biotin carboxylase (EC 6.3.4.14). Genes: IZ6_18380 (A0A6S6QIM7)
  N(6)-biotinyl-L-lysyl-[protein] + hydrogencarbonate + ATP = N(6)-carboxybiotinyl-L-lysyl-[protein] + ADP + phosphate + H(+) [RHEA:13501]
Step 1 of 1: acetyl-CoA carboxytransferase (EC 2.1.3.15). Genes: accA (IZ6_04500, A0A6S6QPM0), accD (IZ6_28570, A0A6S6QXW1)
  N(6)-carboxybiotinyl-L-lysyl-[protein] + acetyl-CoA = N(6)-biotinyl-L-lysyl-[protein] + malonyl-CoA [RHEA:54728]

Pathway: malonyl-CoA biosynthesis (lipid metabolism) in Terrihabitans soli.
